# Cell cycle organisation > mitosis and meiosis > meiotic recombination > meiotic exit

Organism: Oryza sativa ssp. indica
Source: MapMan bin assignment (PLAZA 5.0)

Cell cycle organisation > mitosis and meiosis > meiotic recombination > meiotic exit > meiotic exit regulator (MS5/TDM1) (2):
- OsR498G0917875900.01
- OsR498G0815115800.01

Identifier: 13.3.5.6
Parent bin: Cell cycle organisation > mitosis and meiosis > meiotic recombination
Child terms with annotated genes: Cell cycle organisation > mitosis and meiosis > meiotic recombination > meiotic exit > meiotic exit regulator (MS5/TDM1) (2)
